Organism: Dorea phocaeensis. Proteins placed by automatic annotation (unreviewed entries).

Sub-pathway: D-alanine from L-alanine
Step 1 of 1: alanine racemase (EC 5.1.1.1). Genes: alr (G5A66_00175, A0A850HJ89)
  L-alanine = D-alanine [RHEA:20249]

Pathway: D-alanine biosynthesis (amino-acid biosynthesis) in Dorea phocaeensis.
